A KEGG organism pathway
Organism: Microbacterium wangchenii (Prokaryotes > Bacteria > Actinomycetota > Microbacterium)
The steps and any description are KEGG's general ones. This genome's genes are matched to them by orthology.

## Reactions
  1-Hydroxymethylnaphthalene => 1-Naphthaldehyde. 1-Hydroxymethylnaphthalene + NAD+ <=> 1-Naphthaldehyde + NADH + H+ (R06917, EC 1.1.1.1). Catalysed by alcohol dehydrogenase, propanol-preferring: E4K62_17995.
  (2-Naphthyl)methanol => 2-Naphthaldehyde. (2-Naphthyl)methanol + NAD+ <=> 2-Naphthaldehyde + NADH + H+ (R06927, EC 1.1.1.1). Catalysed by alcohol dehydrogenase, propanol-preferring: E4K62_17995.

The pathway described above: Naphthalene degradation - Microbacterium wangchenii
KEGG pathway mwa00626
Class: Metabolism > Xenobiotics biodegradation and metabolism
